Protein biosynthesis > translation elongation > eEF5 poly-P/G elongation factor activity > poly-P/G elongation factor (eEF5/eIF5A)
Hordeum vulgare, MapMan bin assignment (PLAZA 5.0)

Identifier: 17.5.3.1
Parent bin: Protein biosynthesis > translation elongation > eEF5 poly-P/G elongation factor activity

Genes assigned to this bin (4):
- Horvu_MOREX_2H01G378400
- Horvu_MOREX_6H01G557700
- Horvu_MOREX_5H01G174900
- Horvu_MOREX_2H01G230600
